Pyridoxal 5'-phosphate salvage in Prauserella isguenensis

Class: Cofactor metabolism. Proteins placed by automatic annotation (unreviewed entries).

Sub-pathway: pyridoxal 5'-phosphate from pyridoxine 5'-phosphate
Step 1 of 1: pyridoxal 5'-phosphate synthase (EC 1.4.3.5). Genes: pdxH (FHS23_001364, A0A839S0M8)
  pyridoxine 5'-phosphate + O2 = pyridoxal 5'-phosphate + H2O2 [RHEA:15149]
  pyridoxamine 5'-phosphate + O2 + H2O = pyridoxal 5'-phosphate + H2O2 + NH4(+) [RHEA:15817]
